Phospholipid metabolism in Microbacterium pygmaeum

Class: Lipid metabolism. Proteins placed by automatic annotation (unreviewed entries).

Other members. Genes: SAMN04489810_2914 (A0A1G8BVZ1)
